IMPG1: predicted functional interactions
Reactome functional interaction network. Organism: Homo sapiens.

- IMPG1 has a predicted functional interaction (classifier score) with IMPG2 (0.88).